A KEGG organism pathway
Organism: Salinispira pacifica (Prokaryotes > Bacteria > Spirochaetota > Salinispira)
Genes are placed on KEGG's reference pathway by orthology. The organism may not use every step.

Reactions:
trans-Cinnamate => cis-3-(3-Carboxyethenyl)-3,5-cyclohexadiene-1,2-diol. trans-Cinnamate + Oxygen + NADH + H+ <=> cis-3-(3-Carboxyethenyl)-3,5-cyclohexadiene-1,2-diol + NAD+ (R06783, EC 1.14.12.19). Catalysed by 3-phenylpropionate/trans-cinnamate dioxygenase ferredoxin component: L21SP2_0864.
Phenylpropanoate => cis-3-(Carboxy-ethyl)-3,5-cyclo-hexadiene-1,2-diol. Phenylpropanoate + Oxygen + NADH + H+ <=> cis-3-(Carboxy-ethyl)-3,5-cyclo-hexadiene-1,2-diol + NAD+ (R06782, EC 1.14.12.19). Catalysed by 3-phenylpropionate/trans-cinnamate dioxygenase ferredoxin component: L21SP2_0864.
Phenylpyruvate <=> L-Phenylalanine. L-Phenylalanine + 2-Oxoglutarate <=> Phenylpyruvate + L-Glutamate (R00694, EC 2.6.1.1, 2.6.1.9). Catalysed by histidinol-phosphate aminotransferase: L21SP2_1706; aspartate aminotransferase: L21SP2_0954.
2-Phenylacetamide => Phenylacetic acid. 2-Phenylacetamide + H2O <=> Phenylacetic acid + Ammonia (R02540, EC 3.5.1.4). Catalysed by amidase: L21SP2_2935.

This pathway is Phenylalanine metabolism - Salinispira pacifica.
KEGG pathway slr00360
Class: Metabolism > Amino acid metabolism
